Tetrahydrofolate biosynthesis in Xanthomonas populi

Class: Cofactor biosynthesis. Proteins placed by automatic annotation (unreviewed entries).

Sub-pathway: 2-amino-4-hydroxy-6-hydroxymethyl-7,8-dihydropteridine diphosphate from 7,8-dihydroneopterin triphosphate
Step 3 of 4: dihydroneopterin aldolase (EC 4.1.2.25); 7,8-dihydroneopterin epimerase (EC 5.1.99.8). Genes: folB (XpopCFBP1817_12525, A0A2S7EMW7)
  7,8-dihydroneopterin = 6-hydroxymethyl-7,8-dihydropterin + glycolaldehyde [RHEA:10540]
  7,8-dihydroneopterin = 7,8-dihydromonapterin [RHEA:45328]

Sub-pathway: 7,8-dihydrofolate from 2-amino-4-hydroxy-6-hydroxymethyl-7,8-dihydropteridine diphosphate and 4-aminobenzoate
Step 1 of 2: dihydropteroate synthase (EC 2.5.1.15). Genes: folP (XpopCFBP1817_00765, A0A2S7F4E9)
  (7,8-dihydropterin-6-yl)methyl diphosphate + 4-aminobenzoate = 7,8-dihydropteroate + diphosphate [RHEA:19949]
Step 2 of 2: tetrahydrofolate synthase (EC 6.3.2.17); dihydrofolate synthase (EC 6.3.2.12). Genes: XpopCFBP1817_10880 (A0A2S7ENQ9)
  (6S)-5,6,7,8-tetrahydrofolyl-(gamma-L-Glu)(n) + L-glutamate + ATP = (6S)-5,6,7,8-tetrahydrofolyl-(gamma-L-Glu)(n+1) + ADP + phosphate + H(+) [RHEA:10580]
  7,8-dihydropteroate + L-glutamate + ATP = 7,8-dihydrofolate + ADP + phosphate + H(+) [RHEA:23584]
  10-formyltetrahydrofolyl-(gamma-L-Glu)(n) + L-glutamate + ATP = 10-formyltetrahydrofolyl-(gamma-L-Glu)(n+1) + ADP + phosphate + H(+) [RHEA:51904]
  (6R)-5,10-methylenetetrahydrofolyl-(gamma-L-Glu)(n) + L-glutamate + ATP = (6R)-5,10-methylenetetrahydrofolyl-(gamma-L-Glu)(n+1) + ADP + phosphate + H(+) [RHEA:51912]

Sub-pathway: 5,6,7,8-tetrahydrofolate from 7,8-dihydrofolate
Step 1 of 1: dihydrofolate reductase (EC 1.5.1.3). Genes: XpopCFBP1817_07285 (A0A2S7ESJ3)
  (6S)-5,6,7,8-tetrahydrofolate + NADP(+) = 7,8-dihydrofolate + NADPH + H(+) [RHEA:15009]

Not placed at a step:
Other members. Genes: folK (XpopCFBP1817_07485, A0A2S7ESB4), folK (XpopCFBP1817_06230, A0A2S7EU97)
